Nucleotide-sugar metabolism in Lactococcus hircilactis

Class: Carbohydrate metabolism. Proteins placed by automatic annotation (unreviewed entries).

Member: UTP--glucose-1-phosphate uridylyltransferase (EC 2.7.7.9). Genes: galU (GHI93_02430, A0A7X1Z8P8)
  alpha-D-glucose 1-phosphate + UTP + H(+) = UDP-alpha-D-glucose + diphosphate [RHEA:19889]
